Threonine and Lysine Metabolism in Petrimonas mucosa
Subsystem of EMBL GEMs Petrimonas mucosa, a genome-scale metabolic model of Petrimonas mucosa. It holds 13 reactions and 13 genes.
The model file names no subsystems; reactions are grouped by the subsystem or pathway that their identifiers have in BiGG, VMH, KEGG or MetaCyc, so a group may be only a fragment of its pathway.

1. Aspartate kinase, EC 2.7.2.4
   L-Aspartate + ATP <=> 4-Phospho-L-aspartate + ADP  (cytosol)
   Genes: WP_071135712.1 or WP_071138061.1

2. Aspartate-semialdehyde dehydrogenase, EC 1.2.1.11
   L-Aspartate 4-semialdehyde + NADP+ + Phosphate <=> 4-Phospho-L-aspartate + H+ + NADPH  (cytosol)
   Genes: WP_071135789.1

3. L-allo-threonine dehydrogenase, EC 1.1.1.381
   L-Allo-threonine + NADP+ <=> L-2-Amino-3-oxobutanoate + H+ + NADPH  (cytosol)
   Genes: WP_071137230.1

4. Homoserine dehydrogenase (NADPH), EC 1.1.1.3
   L-Homoserine + NADP+ <=> L-Aspartate 4-semialdehyde + H+ + NADPH  (cytosol)
   Genes: WP_071135712.1

5. Dihydrodipicolinate synthase
   L-Aspartate 4-semialdehyde + Pyruvate => 2,3-Dihydrodipicolinate + H+ + 2 H2O  (cytosol)
   Genes: WP_071137601.1

6. Dihydrodipicolinate reductase (NADPH), EC 1.3.1.26
   2,3-Dihydrodipicolinate + H+ + NADPH => NADP+ + 2,3,4,5-Tetrahydrodipicolinate  (cytosol)
   Genes: WP_071136142.1

7. Tetrahydrodipicolinate succinylase, EC 2.3.1.117
   H2O + Succinyl-CoA + 2,3,4,5-Tetrahydrodipicolinate => CoA + N-Succinyl-2-L-amino-6-oxoheptanedioate  (cytosol)
   Genes: WP_071137829.1 or WP_071138369.1

8. Succinyldiaminopimelate transaminase, EC 2.6.1.17
   2-Oxoglutarate + N-Succinyl-LL-2,6-diaminoheptanedioate <=> L-Glutamate + N-Succinyl-2-L-amino-6-oxoheptanedioate  (cytosol)
   Genes: WP_083373090.1

9. Homoserine kinase, EC 2.7.1.39
   ATP + L-Homoserine => ADP + H+ + O-Phospho-L-homoserine  (cytosol)
   Genes: WP_071138379.1

10. Threonine synthase, EC 4.2.3.1
   H2O + O-Phospho-L-homoserine => Phosphate + L-Threonine  (cytosol)
   Genes: WP_071135714.1

11. Succinyl-diaminopimelate desuccinylase, EC 3.5.1.18
   H2O + N-Succinyl-LL-2,6-diaminoheptanedioate => LL-2,6-Diaminoheptanedioate + Succinate  (cytosol)

12. Diaminopimelate epimerase, EC 5.1.1.7
   LL-2,6-Diaminoheptanedioate <=> Meso-2,6-Diaminoheptanedioate  (cytosol)
   Genes: WP_071137514.1

13. Diaminopimelate decarboxylase, EC 4.1.1.20
   Meso-2,6-Diaminoheptanedioate + H+ => CO2 + L-Lysine  (cytosol)
   Genes: WP_071137725.1

Genes: WP_071135789.1, WP_071135712.1, WP_071138061.1, WP_071137230.1, WP_071137725.1, WP_071137514.1, WP_071136142.1, WP_071137601.1, WP_071138379.1, WP_083373090.1, WP_071137829.1, WP_071138369.1, WP_071135714.1